MapMan bin: RNA processing > RNA 5'-end capping > CBP80-CBP20 mRNA Cap-Binding complex (CBC) > component CBP20
Species: Oryza sativa ssp. indica
Database: MapMan bin assignment (PLAZA 5.0)
Identifier: 16.1.3.2
Parent bin: RNA processing > RNA 5'-end capping > CBP80-CBP20 mRNA Cap-Binding complex (CBC)

Genes assigned to this bin (1):
- OsR498G0204289000.01
